# Sphingolipid metabolism - Streptomyces broussonetiae
KEGG pathway sbro00600
Organism: Streptomyces broussonetiae (Prokaryotes > Bacteria > Actinomycetota > Streptomyces)
The steps and any description are KEGG's general ones. This genome's genes are matched to them by orthology.
Only part of this genome's gene assignments is listed here.
Class: Metabolism > Lipid metabolism

Reactions
  Digalactosylceramide => Galactosylceramide. Digalactosylceramide + H2O <=> Galactosylceramide + D-Galactose (R04019, EC 3.2.1.22). Catalysed by alpha-galactosidase: GQF42_07030, GQF42_37680, GQF42_41775, GQF42_43745.
  Lactosylceramide => Glucosylceramide. Lactosylceramide + H2O <=> Glucosylceramide + D-Galactose (R03355, EC 3.2.1.23). Catalysed by beta-galactosidase: GQF42_33145, GQF42_39325.
  alpha-D-Galactosyl-(1->4)-beta-D-galactosyl-(1->4)-beta-D-glucosyl-(1<->1)-ceramide => Lactosylceramide. alpha-D-Galactosyl-(1->4)-beta-D-galactosyl-(1->4)-beta-D-glucosyl-(1<->1)-ceramide + H2O <=> D-Galactose + Lactosylceramide (R03618, EC 3.2.1.22). Catalysed by alpha-galactosidase: GQF42_07030, GQF42_37680, GQF42_41775, GQF42_43745.
